One subsystem of EMBL GEMs Melissococcus plutonius S1, a genome-scale metabolic model of Melissococcus plutonius S1: 12 reactions and 4 genes.
The model file names no subsystems; reactions are grouped by the subsystem or pathway that their identifiers have in BiGG, VMH, KEGG or MetaCyc, so a group may be only a fragment of its pathway.

1. Adenosylhomocysteinase, EC 3.3.1.1
   S-Adenosyl-L-homocysteine + H2O ⇌ Adenosine + L-Homocysteine  (cytosol)

2. Methionine synthase, EC 2.1.1.13
   5-Methyltetrahydrofolate + L-Homocysteine → H+ + L-Methionine + 5,6,7,8-Tetrahydrofolate  (cytosol)

3. Methionine adenosyltransferase, EC 2.5.1.6
   ATP + H2O + L-Methionine → S-Adenosyl-L-methionine + Phosphate + Diphosphate  (cytosol)
   Genes: WP_048589973.1

4. Cytosine 5 methyltransferase, EC 2.1.1.37
   S-Adenosyl-L-methionine + Cytosine ⇌ S-Adenosyl-L-homocysteine + H+ + 5-Methylcytosine  (cytosol)

5. S-adenosylhomocysteine nucleosidase, EC 3.2.2.9
   S-Adenosyl-L-homocysteine + H2O → Adenine + S-Ribosyl-L-homocysteine  (cytosol)
   Genes: WP_013773755.1

6. S-ribosylhomocysteine cleavage enzyme, EC 4.4.1.21
   S-Ribosyl-L-homocysteine → 4,5-dihydroxy-2,3-pentanedione + L-Homocysteine  (cytosol)
   Genes: DAT869_RS03745

7. 4,5-dihydroxy-2,3-pentanedione cyclization (spontaneous)
   4,5-dihydroxy-2,3-pentanedione → (2R,4S)-2-methyl-2,4-dihydroxydihydrofuran-3-one  (cytosol)
   Genes: none (spontaneous)

8. (2R,4S)-2-methyl-2,3,3,4-tetrahydroxytetrahydrofuran synthesis (spontaneous)
   H2O + (2R,4S)-2-methyl-2,4-dihydroxydihydrofuran-3-one → (2R,4S)-2-methyl-2,3,3,4-tetrahydroxytetrahydrofuran  (cytosol)
   Genes: none (spontaneous)

9. Methionine oxidation (spontaneous)
   Hydrogen peroxide + L-Methionine → H2O + L-Methionine Sulfoxide  (cytosol)
   Genes: none (spontaneous)

10. L-methionine-S-oxide reductase, EC 1.8.4.14
   L-Methionine Sulfoxide + Reduced thioredoxin → H2O + L-Methionine + Oxidized thioredoxin  (cytosol)
   Genes: msrB

11. Methionine oxidation 2 (spontaneous)
   Hydrogen peroxide + L-Methionine → H2O + L-methionine-R-sulfoxide  (cytosol)
   Genes: none (spontaneous)

12. L-methionine-R-sulfoxide reductase, EC 1.8.4.14
   L-methionine-R-sulfoxide + Reduced thioredoxin → H2O + L-Methionine + Oxidized thioredoxin  (cytosol)
   Genes: msrB

Genes: WP_013773755.1, WP_048589973.1, msrB, DAT869_RS03745

Subsystem: Methionine Metabolism